AGORA2 Flavonifractor plautii ERR1022420: Lysine metabolism
Organism: Flavonifractor plautii ERR1022420
8 reactions and 15 genes.

1. N-acetyl-L,L-diaminopimelate deacetylase (DAPDA), EC 3.5.1.47
   Water + N6-Acetyl-LL-2,6-diaminoheptanedioate <=> LL-2,6-Diaminoheptanedioate + Acetate  (cytosol)
   Genes: ERR1022420.contigs.RAST.CDS.7132

2. L,L-diaminopimelate aminotransferase (26DAPLLAT), EC 2.6.1.83
   LL-2,6-Diaminoheptanedioate + 2-Oxoglutarate <=> L-glutamate + Water + proton + 2,3,4,5-Tetrahydrodipicolinate  (cytosol)
   Genes: ERR1022420.contigs.RAST.CDS.2568

3. diaminopimelate epimerase (DAPE), EC 5.1.1.7
   LL-2,6-Diaminoheptanedioate <=> meso-2,6-Diaminoheptanedioate  (cytosol)
   Genes: ERR1022420.contigs.RAST.CDS.2569 or ERR1022420.contigs.RAST.CDS.5400

4. diaminopimelate decarboxylase (DAPDC), EC 4.1.1.20
   meso-2,6-Diaminoheptanedioate + proton => Carbon dioxide + L-lysine  (cytosol)
   Genes: ERR1022420.contigs.RAST.CDS.5398 or ERR1022420.contigs.RAST.CDS.2353 or ERR1022420.contigs.RAST.CDS.2302

5. Lysine 2,3-aminomutase (EC 5.4.3.2) (LYSAM)
   L-lysine <=> (3S)-3,6-Diaminohexanoate  (cytosol)
   Genes: ERR1022420.contigs.RAST.CDS.5040 or ERR1022420.contigs.RAST.CDS.73

6. (3S)-3,6-Diaminohexanoate 5,6-aminomutase (36DAHXI), EC 5.4.3.3
   (3S)-3,6-Diaminohexanoate <=> (3S,5S)-3,5-Diaminocaproate  (cytosol)
   Genes: (ERR1022420.contigs.RAST.CDS.71 or ERR1022420.contigs.RAST.CDS.5042) or (ERR1022420.contigs.RAST.CDS.72 or ERR1022420.contigs.RAST.CDS.5041)

7. lysine decarboxylase (LYSDC), EC 4.1.1.18
   proton + L-lysine => 1,5-Diaminopentane + Carbon dioxide  (cytosol)
   Genes: ERR1022420.contigs.RAST.CDS.5653 or ERR1022420.contigs.RAST.CDS.5743

8. L-2-Amino-6-oxopimelate conversion to 2,3,4,5-Tetrahydrodipicolinate (spontaneous) (L2A6ODs)
   L-2-Amino-6-oxopimelate => Water + proton + 2,3,4,5-Tetrahydrodipicolinate  (cytosol)